L-tryptophan degradation via kynurenine pathway in Streptomyces paludis

Class: Amino-acid degradation. Proteins placed by automatic annotation (unreviewed entries).

Sub-pathway: L-kynurenine from L-tryptophan
Step 1 of 2: tryptophan 2,3-dioxygenase (EC 1.13.11.11). Genes: kynA (DVK44_18310, A0A345HRG2)
  L-tryptophan + O2 = N-formyl-L-kynurenine [RHEA:24536]
